AGORA2 Citrobacter portucalensis P10159: Sulfur metabolism
Organism: Citrobacter portucalensis P10159
7 reactions and 9 genes.

- ATP + GTP + H2O + sulfate → 5-adenylyl sulfate(2-) + GDP + phosphate + Diphosphate in the cytosol. Sulfate adenyltransferase (EC 2.7.7.4), encoded by Citrobacter_portucalensis_P10159__.RAST.CDS.3810 and Citrobacter_portucalensis_P10159__.RAST.CDS.3811.
- 3 H2O + Hydrogen sulfide + 3 NADP+ ⇌ 5 H+ + 3 NADPH + Sulfite in the cytosol. sulfite reductase (NADPH2) (EC 1.8.2.2), encoded by Citrobacter_portucalensis_P10159__.RAST.CDS.3806 and Citrobacter_portucalensis_P10159__.RAST.CDS.3807.
- hydrogen cyanide + thiosulfate(2-) ⇌ H+ + Sulfite + thiocyanate in the cytosol. Thiosulfate Sulfurtransferase (EC 2.8.1.1), encoded by Citrobacter_portucalensis_P10159__.RAST.CDS.2432.
- 2-Oxoglutarate + O2 + Taurine → Aminoacetaldehyde + CO2 + H+ + Sulfite + Succinate in the cytosol. Taurine dioxygenase (EC 1.14.11.17), encoded by Citrobacter_portucalensis_P10159__.RAST.CDS.1738.
- Reduced FMN + O2 + Taurine → Aminoacetaldehyde + FMN + H2O + H+ + Sulfite in the cytosol. FMN-dependent monooxygenase taurine, encoded by Citrobacter_portucalensis_P10159__.RAST.CDS.1110.
- H2O + Phosphoadenosine phosphosulfate + Reduced thioredoxin → AMP + 2 H+ + phosphate + Sulfite + Oxidized thioredoxin in the cytosol. AMP,sulfite:thioredoxin-disulfide oxidoreductase(adenosine-5-phosphosulfate-forming) (EC 1.8.4.10), encoded by Citrobacter_portucalensis_P10159__.RAST.CDS.3808 and unknown gene.
- H+ + NADPH + Oxidized thioredoxin ⇌ NADP+ + Reduced thioredoxin in the cytosol. Thioredoxin reductase (EC 1.8.1.9), encoded by Citrobacter_portucalensis_P10159__.RAST.CDS.1158.

Genes: Citrobacter_portucalensis_P10159__.RAST.CDS.3808, Citrobacter_portucalensis_P10159__.RAST.CDS.3810, Citrobacter_portucalensis_P10159__.RAST.CDS.3811, Citrobacter_portucalensis_P10159__.RAST.CDS.3806, Citrobacter_portucalensis_P10159__.RAST.CDS.3807, Citrobacter_portucalensis_P10159__.RAST.CDS.1738, Citrobacter_portucalensis_P10159__.RAST.CDS.1110, Citrobacter_portucalensis_P10159__.RAST.CDS.2432, Citrobacter_portucalensis_P10159__.RAST.CDS.1158